Organism: Microbacterium foliorum. Proteins placed by automatic annotation (unreviewed entries).

Member: 3-hydroxyisobutyrate dehydrogenase (EC 1.1.1.31). Genes: mmsB (RN50_01210, A0A0F0KRC8)
  3-hydroxy-2-methylpropanoate + NAD(+) = 2-methyl-3-oxopropanoate + NADH + H(+) [RHEA:17681]

Pathway: L-valine degradation (amino-acid degradation) in Microbacterium foliorum.
